CMP-3-deoxy-D-manno-octulosonate biosynthesis in Arcticibacterium luteifluviistationis

Class: Nucleotide-sugar biosynthesis. Proteins placed by automatic annotation (unreviewed entries).

Sub-pathway: CMP-3-deoxy-D-manno-octulosonate from 3-deoxy-D-manno-octulosonate and CTP
Step 1 of 1: 3-deoxy-manno-octulosonate cytidylyltransferase (EC 2.7.7.38). Genes: kdsB (DJ013_03725, A0A2Z4G8A3)
  3-deoxy-alpha-D-manno-oct-2-ulosonate + CTP = CMP-3-deoxy-beta-D-manno-octulosonate + diphosphate [RHEA:23448]
